Organism: Rattus norvegicus (translated from human by orthology)
Evidence: text mining, prediction, high-throughput screens or automatic expansion of pathway diagrams; not curated as such by hand

Text-mined or predicted regulation:
- Transcription factors without a cited paper, each regulates transcription of [this gene product]: Fos [PAZAR, DoRothEA confidence D]

Target: Septin14
Identifier: A0A1W2Q660